One subsystem of Path2Models BMID000000141291, a genome-scale metabolic model of Canis familiaris: 18 reactions and 30 genes.
The model assigns no subsystems; reactions are grouped by the KEGG pathway of their KEGG reaction, so a group may be only a fragment of its pathway. Arrows are two-way because the pipeline did not curate directions.

1. UDP-galactose:N-acetyl-beta-D-glucosaminylglycopeptide beta-1,4-galactosyltransferase, EC 2.4.1.38
   2 UDP + MNXM9272 <-> 2 UDP-alpha-D-galactose + MNXM9279  (intracellular)
   Genes: LOC476397 or B4GALT1 or B4GALT2 or B4GALT3

2. MNXR59989_i, EC 2.4.1.68
   GDP-beta-L-fucose(2-) + MNXM4136 <-> GDP(2-) + MNXM9279  (intracellular)
   Genes: FUT8

3. glycosyl transferase family 1 protein, EC 2.4.1.131
   GDP-alpha-D-mannose + MNXM9326 <-> GDP(2-) + (alpha-D-Mannosyl)4-beta-D-mannosyl-diacetylchitobiosyldiphosphodolichol  (intracellular)
   Genes: ALG11

4. R06258_c, EC 2.4.1.258
   Dolichyl phosphate + MNXM9262 <-> Dolichyl phosphate D-mannose + (alpha-D-Mannosyl)4-beta-D-mannosyl-diacetylchitobiosyldiphosphodolichol  (intracellular)
   Genes: ALG3

5. MNXR36298_i, EC 2.4.1.260
   Dolichyl phosphate + MNXM9273 <-> Dolichyl phosphate D-mannose + MNXM9265  (intracellular)
   Genes: ALG12

6. R06261_c, EC 2.4.1.261
   Dolichyl phosphate D-mannose + MNXM9273 <-> (alpha-D-Mannosyl)8-beta-D-mannosyl-diacetylchitobiosyldiphosphodolichol + Dolichyl phosphate  (intracellular)
   Genes: ALG9

7. GDPmannose:glycolipid 1,3-alpha-D-mannosyltransferase, EC 2.4.1.132
   GDP(2-) + alpha-D-Mannosyl-beta-D-mannosyl-diacetylchitobiosyldiphosphodolichol <-> beta-D-Mannosyldiacetylchitobiosyldiphosphodolichol + GDP-alpha-D-mannose  (intracellular)
   Genes: ALG2

8. GDPmannose:chitobiosyldiphosphodolichol beta-D-mannosyltransferase, EC 2.4.1.142
   GDP(2-) + beta-D-Mannosyldiacetylchitobiosyldiphosphodolichol <-> N,N'-Diacetylchitobiosyldiphosphodolichol + GDP-alpha-D-mannose  (intracellular)
   Genes: ALG1

9. UDP-N-acetyl-D-glucosamine:N-acetyl-D-glucosaminyl diphosphodolichol N-acetyl-D-glucosaminyltransferase, EC 2.4.1.141
   H(+) + UDP + N,N'-Diacetylchitobiosyldiphosphodolichol <-> UDP-N-acetyl-alpha-D-glucosamine(2-) + N-Acetyl-D-glucosaminyldiphosphodolichol  (intracellular)
   Genes: ALG14 or ALG13 or ALG13

10. MNXR59986_i, EC 2.4.1.143
   UDP + MNXM4136 <-> UDP-N-acetyl-alpha-D-glucosamine(2-) + MNXM7900  (intracellular)
   Genes: MGAT2

11. R05984_c, EC 3.2.1.114
   2 H2O + MNXM9313 <-> 2 D-mannopyranose + MNXM7900  (intracellular)
   Genes: MAN2A2 or MAN2A1

12. R05982_c, EC 3.2.1.113
   4 H2O + MNXM6479 <-> 4 D-mannopyranose + MNXM9328  (intracellular)
   Genes: MAN1A1 or MAN1C1 or LOC480667 or MAN1A2

13. R05983_c, EC 2.4.1.101
   UDP + MNXM9313 <-> UDP-N-acetyl-alpha-D-glucosamine(2-) + MNXM9328  (intracellular)
   Genes: MGAT1

14. MNXR59988_i, EC 2.4.1.145
   UDP + MNXM9270 <-> MNXM4136 + UDP-N-acetyl-alpha-D-glucosamine(2-)  (intracellular)
   Genes: MGAT4A or MGAT4B

15. alpha 1,2-mannosyloligosaccharide alpha-D-mannohydrolase, EC 3.2.1.113
   H2O + MNXM6479 <-> D-mannopyranose + MNXM7899  (intracellular)
   Genes: MAN1A1 or MAN1C1 or LOC480667 or MAN1A2

16. GDP-mannose:glycolipid 1,2-alpha-D-mannosyltransferase, EC 2.4.1.131
   GDP-alpha-D-mannose + MNXM9296 <-> GDP(2-) + MNXM9326  (intracellular)
   Genes: ALG11

17. GDP-D-mannose:D-Man-alpha-(1->3)-D-Man-beta-(1->4)-D-GlcNAc-beta-(1->4)-D-GlcNAc-diphosphodolichol alpha-6-mannosyltransferase, EC 2.4.1.257
   GDP(2-) + MNXM9296 <-> alpha-D-Mannosyl-beta-D-mannosyl-diacetylchitobiosyldiphosphodolichol + GDP-alpha-D-mannose  (intracellular)
   Genes: ALG2

18. R05976_c, EC 2.4.99.18
   Dolichyl diphosphate + MNXM9288 <-> Protein asparagine + MNXM9308  (intracellular)
   Genes: STT3B or STT3A or DDOST or TUSC3 or RPN1 or RPN2 or DAD1

Subsystem: Various types of N-glycan biosynthesis